Organism: Triticum timopheevii subsp. timopheevii

Inferred computationally, by protein orthology, from the curated rice pathway; names of forms and residue numbers follow that pathway's proteins.

Steps (the source gives no order):

Step 1. Conversion of L-Glu to L-Asp
Reaction: L-Glu + OA -> L-Asp + 2OG
Compartment: plastid stroma
Catalyst: aspartate aminotransferase, L-aspartate:2-oxoglutarate transaminase activity (EC 2.6.1.1)
Where:
  L-Glu = L-glutamate(1-)
  OA = oxaloacetate(2-)
  L-Asp = L-aspartate(1-)
  2OG = 2-oxoglutarate(2-)
  aspartate aminotransferase = any of Homologues of aspartate aminotransferase, Homologues of aspartate transaminase, Homologues of Aminotransferase
  Homologues of aspartate aminotransferase = any of Tritim_EIv0.3_0523280, Tritim_EIv0.3_0625870
  Homologues of aspartate transaminase = any of Tritim_EIv0.3_0785400, Tritim_EIv0.3_1261180, Tritim_EIv0.3_0785360
  Homologues of Aminotransferase = any of Tritim_EIv0.3_0145810, Tritim_EIv0.3_0062550
Follows, from another pathway: Asparaginase

Step 2. Formation of L-Asn catalyzed by asparagine synthase
Reaction: L-Gln + L-Asp + ATP + H2O -> PPi + L-Glu + L-Asn + AMP
Compartment: cytosol
Catalyst: Homologues of asparagine synthetase, asparagine synthase (glutamine-hydrolyzing) activity (EC 6.3.5.4)
Where:
  L-Gln = L-glutamine zwitterion
  L-Asn = L-asparagine zwitterion
  Homologues of asparagine synthetase = any of Tritim_EIv0.3_0085380, Tritim_EIv0.3_0094840, Tritim_EIv0.3_0171550, Tritim_EIv0.3_0181860
Follows, from another pathway: Aspartate aminotransferase

Step 3. Formation of L-Asn catalyzed by aspartate-ammonia ligase
Reaction: L-Asp + NH3 + ATP -> PPi + L-Asn + AMP
Compartment: cytosol
Catalyst: Homologues of asparagine synthetase, aspartate-ammonia ligase activity (EC 6.3.1.1)

Genes (11): Tritim_EIv0.3_0062550, Tritim_EIv0.3_0085380, Tritim_EIv0.3_0094840, Tritim_EIv0.3_0145810, Tritim_EIv0.3_0171550, Tritim_EIv0.3_0181860, Tritim_EIv0.3_0523280, Tritim_EIv0.3_0625870, Tritim_EIv0.3_0785360, Tritim_EIv0.3_0785400, Tritim_EIv0.3_1261180

Name of the pathway: Asparagine biosynthesis
Plant Reactome R-TTI-1119553; GO: obsolete L-asparagine biosynthetic process from oxaloacetate (GO:0019266)

Parent pathway: Amino acid biosynthesis